Organism: Paenirhizobium naphthalenivorans. Proteins placed by automatic annotation (unreviewed entries).

Sub-pathway: formate from formaldehyde (glutathione route)
Step 1 of 3: S-(hydroxymethyl)glutathione synthase (EC 4.4.1.22). Genes: gfa (RNA01_42090, A0A512HPA5)
  S-(hydroxymethyl)glutathione = glutathione + formaldehyde [RHEA:22488]

Pathway: formaldehyde degradation (one-carbon metabolism) in Paenirhizobium naphthalenivorans.
